Novobiocin biosynthesis - Sphaerospermopsis torques-reginae
KEGG pathway stoq00401
Organism: Sphaerospermopsis torques-reginae (Prokaryotes > Bacteria > Cyanobacteriota > Sphaerospermopsis)
Derived from the reference map by orthology, which does not show that the pathway is active here.
Only part of this genome's gene assignments is listed here.
Class: Metabolism > Biosynthesis of other secondary metabolites

Reactions:
- L-Tyrosine <=> 3-(4-Hydroxyphenyl)pyruvate. L-Tyrosine + 2-Oxoglutarate <=> 3-(4-Hydroxyphenyl)pyruvate + L-Glutamate (R00734, EC 2.6.1.1, 2.6.1.9). Catalysed by aspartate aminotransferase: K2F26_03750; histidinol-phosphate aminotransferase: K2F26_06755.
